iYali4 (Yarrowia_lipolytica_W29-GEM): Transport, ER membrane
Organism: Yarrowia lipolytica CLIB122
3 reactions.

- diglyceride [cytoplasm] <-> diglyceride [endoplasmic reticulum membrane]. diglyceride transport, cytoplasm-ER membrane, no gene assigned.
- 1-phosphatidyl-1D-myo-inositol [cytoplasm] <-> 1-phosphatidyl-1D-myo-inositol [endoplasmic reticulum membrane]. 1-phosphatidyl-1D-myo-inositol transport, cytoplasm-ER membrane, no gene assigned.
- linoleoyl-CoA [cytoplasm] <-> linoleoyl-CoA [endoplasmic reticulum membrane]. linoleoyl-CoA transport, cytoplasm-ER membrane, no gene assigned.